Pathway: Ribosome - Bordetella sp. H567
KEGG pathway boh03010
Organism: Bordetella sp. H567 (Prokaryotes > Bacteria > Betaproteobacteria > Bordetella)
Projected from a reference pathway through KEGG orthologs, so not all of it need apply to this organism.
Class: Genetic Information Processing > Translation

Genes
  AKI39_16160: 16S ribosomal RNA [K01977]
  AKI39_17640: 16S ribosomal RNA [K01977]
  AKI39_19740: 16S ribosomal RNA [K01977]
  AKI39_16145: 23S ribosomal RNA [K01980]
  AKI39_17625: 23S ribosomal RNA [K01980]
  AKI39_19725: 23S ribosomal RNA [K01980]
  AKI39_16140: 5S ribosomal RNA [K01985]
  AKI39_17620: 5S ribosomal RNA [K01985]
  AKI39_19720: 5S ribosomal RNA [K01985]
  rpsA (AKI39_17130): 30S ribosomal protein S1 [K02945]
  AKI39_10750: 30S ribosomal protein S2 [K02967]
  AKI39_24410: 30S ribosomal protein S3 [K02982]
  AKI39_24300: 30S ribosomal protein S4 [K02986]
  AKI39_24340: 30S ribosomal protein S5 [K02988]
  AKI39_16575: 30S ribosomal protein S6 [K02990]
  AKI39_24460: 30S ribosomal protein S7 [K02992]
  AKI39_24355: 30S ribosomal protein S8 [K02994]
  AKI39_02970: 30S ribosomal protein S9 [K02996]
  rpsJ (AKI39_24445): 30S ribosomal protein S10 [K02946]
  AKI39_24305: 30S ribosomal protein S11 [K02948]
  AKI39_24465: 30S ribosomal protein S12 [K02950]
  AKI39_24310: 30S ribosomal protein S13 [K02952]
  AKI39_24360: 30S ribosomal protein S14 [K02954]
  AKI39_18460: 30S ribosomal protein S15 [K02956]
  rpsP (AKI39_08525): 30S ribosomal protein S16 [K02959]
  AKI39_24395: 30S ribosomal protein S17 [K02961]
  AKI39_16565: 30S ribosomal protein S18 [K02963]
  AKI39_24420: 30S ribosomal protein S19 [K02965]
  AKI39_15690: 30S ribosomal protein S20 [K02968]
  AKI39_08625: 30S ribosomal protein S21 [K02970]
  AKI39_24535: 50S ribosomal protein L1 [K02863]
  AKI39_24425: 50S ribosomal protein L2 [K02886]
  AKI39_24440: 50S ribosomal protein L3 [K02906]
  AKI39_24435: 50S ribosomal protein L4 [K02926]
  AKI39_24365: 50S ribosomal protein L5 [K02931]
  AKI39_24350: 50S ribosomal protein L6 [K02933]
  AKI39_16560: 50S ribosomal protein L9 [K02939]
  AKI39_24530: 50S ribosomal protein L10 [K02864]
  AKI39_24540: 50S ribosomal protein L11 [K02867]
  rplL (AKI39_24525): 50S ribosomal protein L7/L12 [K02935]
  AKI39_02965: 50S ribosomal protein L13 [K02871]
  AKI39_24375: 50S ribosomal protein L14 [K02874]
  AKI39_24330: 50S ribosomal protein L15 [K02876]
  AKI39_24405: 50S ribosomal protein L16 [K02878]
  AKI39_24290: 50S ribosomal protein L17 [K02879]
  AKI39_24345: 50S ribosomal protein L18 [K02881]
  AKI39_17015: 50S ribosomal protein L19 [K02884]
  rplT (AKI39_09285): 50S ribosomal protein L20 [K02887]
  AKI39_01565: 50S ribosomal protein L21 [K02888]
  AKI39_24415: 50S ribosomal protein L22 [K02890]
  rplW (AKI39_24430): 50S ribosomal protein L23 [K02892]
  rplX (AKI39_24370): 50S ribosomal protein L24 [K02895]
  AKI39_02415: 50S ribosomal protein L25 [K02897]
  rpmA (AKI39_01560): 50S ribosomal protein L27 [K02899]
  rpmB (AKI39_08120): 50S ribosomal protein L28 [K02902]
  AKI39_24400: 50S ribosomal protein L29 [K02904]
  AKI39_24335: 50S ribosomal protein L30 [K02907]
  rpmE2 (AKI39_16930): 50S ribosomal protein L31 type B [K02909]
  rpmF (AKI39_07680): 50S ribosomal protein L32 [K02911]
  rpmG (AKI39_08115): 50S ribosomal protein L33 [K02913]
  AKI39_24750: 50S ribosomal protein L34 [K02914]
  AKI39_09280: 50S ribosomal protein L35 [K02916]
  rpmJ (AKI39_24315): 50S ribosomal protein L36 [K02919]
